Arginine biosynthesis in Anaerolinea thermophila UNI-1

Genome GCF_000199675.1 (Chloroflexota); 7 of 12 orthologous groups present.

- ArgB, N-acetylglutamate kinase (COG0548; EC 2.7.2.8): ANT_RS06210 (WP_013559661.1, 267 aa)
- ArgC, N-acetyl-gamma-glutamylphosphate reductase (COG0002; EC 1.2.1.38): ANT_RS06215 (WP_013559662.1, 346 aa)
- ArgD, Acetylornithine aminotransferase (COG4992; EC 2.6.1.11;EC 2.6.1.17): ANT_RS06205 (WP_013559660.1, 385 aa), ANT_RS09075 (WP_013560214.1, 400 aa)
- ArgE, Acetylornithine deacetylase (COG0624; EC 3.5.1.16): ANT_RS00620 (WP_013558556.1, 404 aa), ANT_RS02570 (WP_041454539.1, 490 aa), ANT_RS06200 (WP_013559659.1, 348 aa), ANT_RS07195 (WP_013559848.1, 464 aa), ANT_RS08085 (WP_013560021.1, 373 aa), ANT_RS09855 (WP_041454903.1, 453 aa)
- ArgF, Ornithine carbamoyltransferase (COG0078; EC 2.1.3.3): ANT_RS00625 (WP_013558557.1, 326 aa), ANT_RS09070 (WP_155818083.1, 308 aa)
- ArgG, Argininosuccinate synthase (COG0137; EC 6.3.4.5): ANT_RS06235 (WP_013559666.1, 424 aa)
- ArgH, Argininosuccinate lyase (COG0165; EC 4.3.2.1): ANT_RS06230 (WP_049784830.1, 475 aa)
Not found in this genome: ArgA (COG1246), ArgJ (COG1364), ArgD (COG0160), CarA (COG0505), CarB (COG0458)
